Pathway: Phosphatidylinositol signaling system - Lodderomyces elongisporus
KEGG pathway lel04070
Organism: Lodderomyces elongisporus (Eukaryotes > Fungi > Ascomycetes > Pichiomycetes)
Genes are placed on KEGG's reference pathway by orthology. The organism may not use every step.
Class: Environmental Information Processing > Signal transduction

## Reactions
myo-Inositol + CDP-diacylglycerol => 1-Phosphatidyl-D-myo-inositol. CDP-diacylglycerol + myo-Inositol <=> CMP + 1-Phosphatidyl-D-myo-inositol (R01802, EC 2.7.8.11). Catalysed by CDP-diacylglycerol--inositol 3-phosphatidyltransferase: pis1 (PVL30_004446).
1-Phosphatidyl-D-myo-inositol => 1,2-Diacyl-sn-glycerol + Inositol 1-phosphate. 1-Phosphatidyl-D-myo-inositol + H2O <=> Inositol 1-phosphate + 1,2-Diacyl-sn-glycerol (R03332, EC 3.1.4.11). Catalysed by phosphatidylinositol phospholipase C, delta: PLC1 (PVL30_005266).
Phosphatidate => CDP-diacylglycerol. CTP + Phosphatidate <=> Diphosphate + CDP-diacylglycerol (R01799, EC 2.7.7.41). Catalysed by phosphatidate cytidylyltransferase: CDS1 (PVL30_004739).
1-Phosphatidyl-D-myo-inositol => 1-Phosphatidyl-1D-myo-inositol 4-phosphate. ATP + 1-Phosphatidyl-D-myo-inositol <=> ADP + 1-Phosphatidyl-1D-myo-inositol 4-phosphate (R03361, EC 2.7.1.67). Catalysed by phosphatidylinositol 4-kinase A: STT4 (PVL30_002799); phosphatidylinositol 4-kinase B: PIK1 (PVL30_004580).
1-Phosphatidyl-1D-myo-inositol 4-phosphate => 1-Phosphatidyl-D-myo-inositol 4,5-bisphosphate. ATP + 1-Phosphatidyl-1D-myo-inositol 4-phosphate <=> ADP + 1-Phosphatidyl-D-myo-inositol 4,5-bisphosphate (R03469, EC 2.7.1.68). Catalysed by 1-phosphatidylinositol-4-phosphate 5-kinase: MSS4 (PVL30_002044).
1-Phosphatidyl-D-myo-inositol 4,5-bisphosphate => D-myo-Inositol 1,4,5-trisphosphate + 1,2-Diacyl-sn-glycerol. 1-Phosphatidyl-D-myo-inositol 4,5-bisphosphate + H2O <=> D-myo-Inositol 1,4,5-trisphosphate + 1,2-Diacyl-sn-glycerol (R03435, EC 3.1.4.11). Catalysed by phosphatidylinositol phospholipase C, delta: PLC1.
1D-myo-Inositol 1,3,4,6-tetrakisphosphate => 1D-myo-Inositol 1,3,4,5,6-pentakisphosphate. ATP + 1D-myo-Inositol 1,3,4,6-tetrakisphosphate <=> ADP + 1D-myo-Inositol 1,3,4,5,6-pentakisphosphate (R03478, EC 2.7.1.140). Catalysed by inositol-polyphosphate multikinase: PVL30_003349.
Phytic acid => 1-Diphosinositol pentakisphosphate. ATP + Phytic acid <=> ADP + 1-Diphosinositol pentakisphosphate (R05799, EC 2.7.4.24). Catalysed by inositol-hexakisphosphate/diphosphoinositol-pentakisphosphate 1-kinase: VIP1 (PVL30_004680).
1-Diphosinositol pentakisphosphate => 1D-myo-Inositol 1,5-bis(diphosphate) 2,3,4,6-tetrakisphosphate. ATP + 1-Diphosinositol pentakisphosphate <=> ADP + 1D-myo-Inositol 1,5-bis(diphosphate) 2,3,4,6-tetrakisphosphate (R10548, EC 2.7.4.21). Catalysed by inositol-hexakisphosphate 5-kinase: KCS1 (PVL30_002948).
Phytic acid => 5-PP-InsP5. ATP + Phytic acid <=> ADP + 5-PP-InsP5 (R09087, EC 2.7.4.21). Catalysed by inositol-hexakisphosphate 5-kinase: KCS1.
5-PP-InsP5 => 1D-myo-Inositol 1,5-bis(diphosphate) 2,3,4,6-tetrakisphosphate. ATP + 5-PP-InsP5 <=> ADP + 1D-myo-Inositol 1,5-bis(diphosphate) 2,3,4,6-tetrakisphosphate (R08964, EC 2.7.4.24). Catalysed by inositol-hexakisphosphate/diphosphoinositol-pentakisphosphate 1-kinase: VIP1.
1D-myo-Inositol 1,3,4,5-tetrakisphosphate => 1D-myo-Inositol 1,3,4,5,6-pentakisphosphate. ATP + 1D-myo-Inositol 1,3,4,5-tetrakisphosphate <=> ADP + 1D-myo-Inositol 1,3,4,5,6-pentakisphosphate (R10953, EC 2.7.1.151). Catalysed by inositol-polyphosphate multikinase: PVL30_003349.
D-myo-Inositol 1,4,5-trisphosphate => 1D-myo-Inositol 1,4,5,6-tetrakisphosphate. ATP + D-myo-Inositol 1,4,5-trisphosphate <=> ADP + 1D-myo-Inositol 1,4,5,6-tetrakisphosphate (R05800, EC 2.7.1.151). Catalysed by inositol-polyphosphate multikinase: PVL30_003349.
1D-myo-Inositol 1,4,5,6-tetrakisphosphate => 1D-myo-Inositol 1,3,4,5,6-pentakisphosphate. ATP + 1D-myo-Inositol 1,4,5,6-tetrakisphosphate <=> ADP + 1D-myo-Inositol 1,3,4,5,6-pentakisphosphate (R05801, EC 2.7.1.151). Catalysed by inositol-polyphosphate multikinase: PVL30_003349.
1-Phosphatidyl-D-myo-inositol 4,5-bisphosphate => 1-Phosphatidyl-1D-myo-inositol 4-phosphate. 1-Phosphatidyl-D-myo-inositol 4,5-bisphosphate + H2O <=> 1-Phosphatidyl-1D-myo-inositol 4-phosphate + Orthophosphate (R04404, EC 3.1.3.36). Catalysed by synaptojanin: INP51 (PVL30_003374), syj1 (PVL30_005268).
1-Phosphatidyl-1D-myo-inositol 3-phosphate => 1-Phosphatidyl-D-myo-inositol. 1-Phosphatidyl-1D-myo-inositol 3-phosphate + H2O <=> 1-Phosphatidyl-D-myo-inositol + Orthophosphate (R03363, EC 3.1.3.67). Catalysed by phosphatidylinositol-3,4,5-trisphosphate 3-phosphatase and dual-specificity protein phosphatase PTEN: TEP1 (PVL30_005248).
1-Phosphatidyl-D-myo-inositol => 1-Phosphatidyl-1D-myo-inositol 3-phosphate. ATP + 1-Phosphatidyl-D-myo-inositol <=> ADP + 1-Phosphatidyl-1D-myo-inositol 3-phosphate (R03362, EC 2.7.1.137). Catalysed by phosphatidylinositol 3-kinase: VPS34 (PVL30_000588).
1-Phosphatidyl-1D-myo-inositol 3-phosphate => 1-Phosphatidyl-1D-myo-inositol 3,5-bisphosphate. ATP + 1-Phosphatidyl-1D-myo-inositol 3-phosphate <=> ADP + 1-Phosphatidyl-1D-myo-inositol 3,5-bisphosphate (R05802, EC 2.7.1.150). Catalysed by 1-phosphatidylinositol-3-phosphate 5-kinase: MDM12_1 (PVL30_001086).
Phosphatidylinositol-3,4,5-trisphosphate => 1-Phosphatidyl-D-myo-inositol 4,5-bisphosphate. Phosphatidylinositol-3,4,5-trisphosphate + H2O <=> 1-Phosphatidyl-D-myo-inositol 4,5-bisphosphate + Orthophosphate (R04513, EC 3.1.3.67). Catalysed by phosphatidylinositol-3,4,5-trisphosphate 3-phosphatase and dual-specificity protein phosphatase PTEN: TEP1.
Phosphatidylinositol-3,4,5-trisphosphate => 1-Phosphatidyl-1D-myo-inositol 3,4-bisphosphate. Phosphatidylinositol-3,4,5-trisphosphate + H2O <=> 1-Phosphatidyl-1D-myo-inositol 3,4-bisphosphate + Orthophosphate (R09827, EC 3.1.3.36). Catalysed by synaptojanin: INP51, syj1.
1-Phosphatidyl-1D-myo-inositol 4-phosphate => 1,2-Diacyl-sn-glycerol + 1D-myo-Inositol 1,4-bisphosphate. 1-Phosphatidyl-1D-myo-inositol 4-phosphate + H2O <=> 1D-myo-Inositol 1,4-bisphosphate + 1,2-Diacyl-sn-glycerol (R10952, EC 3.1.4.11). Catalysed by phosphatidylinositol phospholipase C, delta: PLC1.
1-Phosphatidyl-1D-myo-inositol 4-phosphate => 1-Phosphatidyl-D-myo-inositol. 1-Phosphatidyl-1D-myo-inositol 4-phosphate + H2O <=> 1-Phosphatidyl-D-myo-inositol + Orthophosphate (R11680, EC 3.1.3.-). Catalysed by phosphatidylinositol 4-phosphatase: SAC1 (PVL30_000350).
1-Phosphatidyl-D-myo-inositol => 1-Phosphatidyl-1D-myo-inositol 5-phosphate. ATP + 1-Phosphatidyl-D-myo-inositol <=> ADP + 1-Phosphatidyl-1D-myo-inositol 5-phosphate (R10951, EC 2.7.1.150). Catalysed by 1-phosphatidylinositol-3-phosphate 5-kinase: MDM12_1.

## Other genes on the map
PKC1 (PVL30_003507): Serine/threonine kinase [K02677; EC 2.7.11.13]
CMD1 (PVL30_004233): calmodulin [K02183]
MLC2 (PVL30_004667): Myosin type II regulatory light chain [K02183]
